Organism: Cenchrus purpureus
Source: MapMan bin assignment (PLAZA 5.0)

Genes assigned to this bin (2):
- GWHGAORA017264
- GWHGAORA053523

MapMan bin: Carbohydrate metabolism > starch metabolism > biosynthesis > starch synthase activities > starch synthase (SSI)
Identifier: 3.2.2.4.1
Parent bin: Carbohydrate metabolism > starch metabolism > biosynthesis > starch synthase activities
